Pathway: Non-homologous end-joining - Luteibacter sp. E-22
KEGG pathway luz03450
Organism: Luteibacter sp. E-22 (Prokaryotes > Bacteria > other Gammaproteobacteria > Luteibacter)
Derived from the reference map by orthology, which does not show that the pathway is active here.
Only part of this genome's gene assignments is listed here.
Class: Genetic Information Processing > Replication and repair

## Genes
* ligD (ACN9M2_18350): bifunctional non-homologous end joining protein LigD [K01971; EC 6.5.1.1]
